Terpenoid backbone biosynthesis - Enterococcus dispar
KEGG pathway eds00900
Organism: Enterococcus dispar (Prokaryotes > Bacteria > Bacilli > Enterococcus)
The steps and any description are KEGG's general ones. This genome's genes are matched to them by orthology.
Class: Metabolism > Metabolism of terpenoids and polyketides

## C10-C20 isoprenoid biosynthesis, bacteria (module M00364, complete in this genome)
Step 1: Dimethylallyl diphosphate + Isopentenyl diphosphate => Geranyl diphosphate. Dimethylallyl diphosphate + Isopentenyl diphosphate <=> Diphosphate + Geranyl diphosphate (R01658, EC 2.5.1.1). Catalysed by geranylgeranyl diphosphate synthase, type II: PML78_03505.
Step 2: Geranyl diphosphate + Isopentenyl diphosphate => trans,trans-Farnesyl diphosphate. Geranyl diphosphate + Isopentenyl diphosphate <=> Diphosphate + trans,trans-Farnesyl diphosphate (R02003, EC 2.5.1.10). Catalysed by geranylgeranyl diphosphate synthase, type II: PML78_03505.
Step 3: trans,trans-Farnesyl diphosphate + Isopentenyl diphosphate => Geranylgeranyl diphosphate. trans,trans-Farnesyl diphosphate + Isopentenyl diphosphate <=> Diphosphate + Geranylgeranyl diphosphate (R02061, EC 2.5.1.29). Catalysed by geranylgeranyl diphosphate synthase, type II: PML78_03505.

## C5 isoprenoid biosynthesis, mevalonate pathway (module M00095, partly present)
Step 1: Acetyl-CoA <=> Acetoacetyl-CoA. Reaction R00238. No gene is listed for this step.
Step 2: Acetoacetyl-CoA + Acetyl-CoA => (S)-3-Hydroxy-3-methylglutaryl-CoA. (S)-3-Hydroxy-3-methylglutaryl-CoA + CoA <=> Acetyl-CoA + H2O + Acetoacetyl-CoA (R01978, EC 2.3.3.10). Catalysed by hydroxymethylglutaryl-CoA synthase: PML78_12890.
Step 3: (S)-3-Hydroxy-3-methylglutaryl-CoA => (R)-Mevalonate. Reaction R02082. No gene is listed for this step.
Step 4: (R)-Mevalonate => (R)-5-Phosphomevalonate. ATP + (R)-Mevalonate <=> ADP + (R)-5-Phosphomevalonate (R02245, EC 2.7.1.36). Catalysed by mevalonate kinase: mvk (PML78_10000).
Step 5: (R)-5-Phosphomevalonate => (R)-5-Diphosphomevalonate. ATP + (R)-5-Phosphomevalonate <=> ADP + (R)-5-Diphosphomevalonate (R03245, EC 2.7.4.2). Catalysed by phosphomevalonate kinase: PML78_09990.
Step 6: (R)-5-Diphosphomevalonate => Isopentenyl diphosphate. ATP + (R)-5-Diphosphomevalonate <=> ADP + Orthophosphate + Isopentenyl diphosphate + CO2 (R01121, EC 4.1.1.33). Catalysed by diphosphomevalonate decarboxylase: mvaD (PML78_09995).
Step 7: Isopentenyl diphosphate <=> Dimethylallyl diphosphate (R01123, EC 5.3.3.2). Catalysed by isopentenyl-diphosphate Delta-isomerase: fni (PML78_09985).

## Further reactions
- (S)-3-Hydroxy-3-methylglutaryl-CoA <=> (R)-Mevalonate. (R)-Mevalonate + CoA + 2 NAD+ <=> (S)-3-Hydroxy-3-methylglutaryl-CoA + 2 NADH + 2 H+ (R02081, EC 1.1.1.88). Catalysed by hydroxymethylglutaryl-CoA reductase: PML78_12895.
- 4-(Cytidine 5'-diphospho)-2-C-methyl-D-erythritol => 2-Phospho-4-(cytidine 5'-diphospho)-2-C-methyl-D-erythritol. 4-(Cytidine 5'-diphospho)-2-C-methyl-D-erythritol + ATP <=> 2-Phospho-4-(cytidine 5'-diphospho)-2-C-methyl-D-erythritol + ADP (R05634, EC 2.7.1.148). Catalysed by 4-diphosphocytidyl-2-C-methyl-D-erythritol kinase: ispE (PML78_06825).
- 2-Phospho-4-(cytidine 5'-diphospho)-2-C-methyl-D-erythritol => 2-C-Methyl-D-erythritol 2,4-cyclodiphosphate. 2-Phospho-4-(cytidine 5'-diphospho)-2-C-methyl-D-erythritol <=> 2-C-Methyl-D-erythritol 2,4-cyclodiphosphate + CMP (R05637, EC 4.6.1.12). Catalysed by 2-C-methyl-D-erythritol 2,4-cyclodiphosphate synthase: ispF (PML78_07075).
- trans,trans-Farnesyl diphosphate => di-trans,poly-cis-Undecaprenyl diphosphate. trans,trans-Farnesyl diphosphate + 8 Isopentenyl diphosphate <=> di-trans,poly-cis-Undecaprenyl diphosphate + 8 Diphosphate (R06447, EC 2.5.1.31). Catalysed by undecaprenyl diphosphate synthase: PML78_02260.

## Modules complete in this genome
- C10-C20 isoprenoid biosynthesis, bacteria (M00364)
